# Photosynthesis > calvin cycle > ribulose-1,5-bisphosphat carboxylase/oxygenase (RuBisCo) activity > RuBisCo assembly > CPN60 chaperonin heterodimer

Organism: Sequoiadendron giganteum
Source: MapMan bin assignment (PLAZA 5.0)

Photosynthesis > calvin cycle > ribulose-1,5-bisphosphat carboxylase/oxygenase (RuBisCo) activity > RuBisCo assembly > CPN60 chaperonin heterodimer > subunit alpha (1):
SEGI_01305

Photosynthesis > calvin cycle > ribulose-1,5-bisphosphat carboxylase/oxygenase (RuBisCo) activity > RuBisCo assembly > CPN60 chaperonin heterodimer > subunit beta (1):
SEGI_25698

Identifier: 1.2.1.2.1
Parent bin: Photosynthesis > calvin cycle > ribulose-1,5-bisphosphat carboxylase/oxygenase (RuBisCo) activity > RuBisCo assembly
Child terms with annotated genes: Photosynthesis > calvin cycle > ribulose-1,5-bisphosphat carboxylase/oxygenase (RuBisCo) activity > RuBisCo assembly > CPN60 chaperonin heterodimer > subunit alpha (1); Photosynthesis > calvin cycle > ribulose-1,5-bisphosphat carboxylase/oxygenase (RuBisCo) activity > RuBisCo assembly > CPN60 chaperonin heterodimer > subunit beta (1)
